Gut microbiome atlas model msp_0384: Reactions with no subsystem (part 1 of 3)
Organism: unclassified Clostridiales 5 (metagenomic species pangenome msp_0384)
449 reactions.

1. Raffinose:raffinose alpha-D-galactosyltransferase, EC 2.4.1.166
   2 Melitose <-> Sucrose + 1F-alpha-D-Galactosylraffinose  (cytosol)

2. Triphosphate phosphohydrolase, EC 3.6.1.25, 3.6.1.1
   Phosphate + PPi -> H2O + Triphosphate  (cytosol)

3. adenylate kinase (Inorganic triphosphate), EC 2.7.4.3
   AMP + H+ + Triphosphate <-> ADP + PPi  (cytosol)

4. Adenosine 3',5'-bisphosphate 3'(2')-phosphohydrolase, EC 3.1.3.7
   H2O + Adenosine 3-5-bisphosphate -> Phosphate + AMP + H+  (cytosol)

5. S-Adenosyl-L-homocysteine aminohydrolase, EC 3.5.4.28
   NH3 + S-Inosyl-L-homocysteine -> H2O + S-Adenosyl-homocysteine + H+  (cytosol)

6. S-Adenosyl-L-methionine:uroporphyrin-III C-methyltransferase, EC 2.1.1.107
   2 S-Adenosyl-L-methionine + 2 H+ + Uroporphyrin III <-> 2 S-Adenosyl-homocysteine + Sirohydrochlorin  (cytosol)

7. S-adenosyl-L-methionine:cobalt-factor-II C20-methyltransferase, EC 2.1.1.151
   S-Adenosyl-L-methionine + Cobalt-precorrin 2 <-> S-Adenosyl-homocysteine + H+ + Cobalt-precorrin 3  (cytosol)

8. uroporphyrinogen methyltransferase, EC 2.1.1.107
   2 S-Adenosyl-L-methionine + UroporphyrinogenIII <-> 2 S-Adenosyl-homocysteine + 4 H+ + Sirohydrochlorin  (cytosol)

9. sirohydrochlorin ferrochelatase
   Fe2+ + Sirohydrochlorin <-> 2 H+ + Siroheme  (cytosol)

10. Biomass_Bacteria
   54.613 H2O + 59.98 ATP + 0.001787 NAD + 4.5e-05 NADH + 0.000335 NADPH + 0.000112 NADP + 0.000168 CoA + 0.01128 NH3 + 0.000223 FAD + 0.000223 Pyridoxal phosphate + 0.000223 S-Adenosyl-L-methionine + 0.000279 Acetyl-CoA + 0.2557 L-Glutamate + 0.000223 Heme + 0.003008 Mn2+ + 0.5953 Glycine + 0.003008 Zn2+ + 0.4991 L-Alanine + 0.2091 GTP + 0.3334 L-Lysine + 0.2342 L-Aspartate + 0.000223 GSH + 0.00376 Sulfate + 0.2874 L-Arginine + 0.1298 CTP + 0.2557 L-Glutamine + 0.2097 L-Serine + 0.000223 TPP + 0.003008 Cu2+ + 0.1493 L-Methionine + 0.1401 UTP + 0.004512 Ca2+ + 0.05523 L-Tryptophan + 0.18 L-Phenylalanine + 0.134 L-Tyrosine + 3.1e-05 Malonyl-CoA + 9.8e-05 Succinyl-CoA + 0.08899 L-Cysteine + 0.000223 Tetrahydrofolate + 0.004512 Cl- + 0.4378 L-Leucine + 0.02481 dATP + 0.03327 Putrescine + 0.0921 L-Histidine + 0.000223 5-10-Methylenetetrahydrofolate + 0.2148 L-Proline + 0.2342 L-Asparagine + 0.003008 Co2+ + 0.4119 L-Valine + 0.2465 L-Threonine + 0.000223 10-Formyltetrahydrofolate + 0.000223 Chorismate + 0.000223 Riboflavin + 0.02561 dGTP + 0.007519 Mg + 0.006744 Spermidine + 0.2823 L-Isoleucine + 0.000223 5-Methyltetrahydrofolate + 0.02561 dCTP + 0.02481 TTP + 0.000223 Siroheme + 5.5e-05 Bactoprenyl diphosphate + 0.006767 Fe2+ + 0.006767 fe3 + 0.001345 two linked disacharide tripeptide murein units (uncrosslinked, middle of chain) + 0.000605 two disacharide linked murein units, tripeptide crosslinked tetrapeptide (A2pm->D-ala) (middle of chain) + 0.005381 two linked disacharide tetrapeptide murein units (uncrosslinked, middle of chain) + 0.005448 two disacharide linked murein units, tetrapeptide corsslinked tetrapeptide (A2pm->D-ala) (middle of chain) + 0.000673 three disacharide linked murein units (tetrapeptide crosslinked tetrapeptide (A2pm->D-ala) & tetrapeptide corsslinked tetrapeptide (A2pm->D-ala)) (middle of chain) -> 59.81 ADP + 58.8062 Phosphate + 0.7498 PPi + 59.81 H+ + Biomass  (cytosol)

11. Acetamide amidohydrolase, EC 3.5.1.4
   H2O + Acetamide -> NH3 + Acetate  (cytosol)

12. Acetyl-CoA:citrate CoA-transferase, EC 2.8.3.10
   Acetyl-CoA + Citrate <-> Acetate + (3S)-Citryl-CoA  (cytosol)

13. O-Acetylhomoserine succinate-lyase (adding cysteine), EC 2.5.1.48
   Selenocysteine + O-Acetylhomoserine <-> Acetate + H+ + Selenocystathionine  (cytosol)

14. Acetate:citrate-(pro-3S)-lyase(thiol-form) ligase (AMP-forming), EC 6.2.1.22
   ATP + Acetate + H+ + Citrate (pro-3S)-lyase (thiol form) <-> PPi + AMP + Citrate (pro-3S)-lyase (acetyl form)  (cytosol)

15. Selenocystathionine Lysteine-lyase (deaminating), EC 4.4.1.1
   H2O + Selenocystathionine <-> NH3 + 2-Oxobutyrate + Selenocysteine  (cytosol)

16. 2-oxobutanoate:ferredoxin 2-oxidoreductase (CoA-propionylating), EC 1.2.7.1, 1.2.7.2
   CoA + 2-Oxobutyrate + Oxidizedferredoxin <-> CO2 + H+ + Propionyl-CoA + Reducedferredoxin  (cytosol)

17. L-Glutamate:ferredoxin oxidoreductase (transaminating), EC 1.4.7.1
   2 L-Glutamate + Oxidizedferredoxin <-> 2-Oxoglutarate + L-Glutamine + 2 H+ + Reducedferredoxin  (cytosol)

18. 4-Hydroxy-L-glutamate:2-oxoglutarate aminotransferase, EC 2.6.1.23, 2.6.1.1
   2-Oxoglutarate + 4-Hydroxy-L-glutamate <-> L-Glutamate + 4-Hydroxy-2-oxoglutarate  (cytosol)

19. 10-Formyltetrahydrofolate:L-glutamate ligase (ADP-forming), EC 6.3.2.12, 6.3.2.17
   ATP + L-Glutamate + 10-Formyltetrahydrofolate -> ADP + Phosphate + H+ + 10-Formyl-THF-L-glutamate  (cytosol)

20. 10-Formyltetrahydrofolyl L-glutamate:L-glutamate gamma-ligase, EC 6.3.2.17
   ATP + L-Glutamate + 10-Formyl-THF-L-glutamate -> ADP + Phosphate + H+ + 10-Formyl-THF-polyglutamate  (cytosol)

21. 2-oxoglutarate synthase (rev), EC 1.2.7.3
   CO2 + H+ + Succinyl-CoA + Reducedferredoxin <-> CoA + 2-Oxoglutarate + Oxidizedferredoxin  (cytosol)

22. rxn11732, EC 1.1.1.95
   NADH + 2-Oxoglutarate + H+ -> NAD + 2-Hydroxyglutarate  (cytosol)

23. Reduced ferredoxin:H+ oxidoreductase, EC 1.12.7.2
   2 Oxidizedferredoxin + H2 -> 2 H+ + 2 Reducedferredoxin  (cytosol)

24. Ferredoxin:NADP+ oxidoreductase, EC 1.18.1.2
   NADP + H+ + Reducedferredoxin <-> NADPH + Oxidizedferredoxin  (cytosol)

25. rxn05938, EC 1.2.7.1
   CoA + Pyruvate + Oxidizedferredoxin -> CO2 + Acetyl-CoA + H+ + Reducedferredoxin  (cytosol)

26. Acetyl-CoA:maltose O-acetyltransferase, EC 2.3.1.79
   Acetyl-CoA + Maltose -> CoA + Acetyl-maltose  (cytosol)

27. Acetyl-CoA:kanamycin-B N6'-acetyltransferase, EC 2.3.1.82
   Acetyl-CoA + Bekanamycin -> CoA + H+ + N6'-Acetylkanamycin-B  (cytosol)

28. Acetyl-CoA:carbon-dioxide ligase (ADP-forming), EC 6.4.1.2
   Acetyl-CoA + Carboxybiotin-carboxyl-carrier protein -> Malonyl-CoA + Holo-[carboxylase]  (cytosol)

29. biotin-carboxyl-carrier-protein:carbon-dioxide ligase (ADP-forming), EC 6.3.4.14
   ATP + H2CO3 + Holo-[carboxylase] <-> ADP + Phosphate + H+ + Carboxybiotin-carboxyl-carrier protein  (cytosol)

30. D-glucose O-acetyltransferase, EC 2.3.1.79
   Acetyl-CoA + D-Glucose -> CoA + 6-Acetyl-D-glucose  (cytosol)

31. Spermidine acetyltransferase (N8), EC 2.3.1.57
   Acetyl-CoA + Spermidine -> CoA + H+ + N8-Acetylspermidine  (cytosol)

32. Spermidine acetyltransferase (spermine), EC 2.3.1.57
   2 Acetyl-CoA + Spermine -> 2 CoA + 2 H+ + N1,N12-Diacetylspermine  (cytosol)

33. acetyl-CoA:phosphinothricin N-acetyltransferase, EC 2.3.1.183
   Acetyl-CoA + Phosphinothricin <-> CoA + N-Acetylphinothricin  (cytosol)

34. 3-(indol-3-yl)pyruvate:ferredoxin oxidoreductase, EC 1.2.7.8
   CO2 + H+ + S-2-(Indol-3-yl)acetyl-CoA + Reducedferredoxin -> CoA + Indolepyruvate + Oxidizedferredoxin  (cytosol)

35. Acetyl-CoA:glycine C-acetyltransferase, EC 2.3.1.29
   CoA + 2-Amino-acetoacetate -> Acetyl-CoA + Glycine  (cytosol)

36. Glycodeoxycholate amidohydrolase, EC 3.5.1.24
   H2O + Glycodeoxycholate <-> Glycine + Deoxycholate  (cytosol)

37. glycine-cleavage complex (lipoamide), mitochondrial, EC 1.4.4.2
   Glycine + H+ + Lipoamide <-> CO2 + S-aminomethyldihydrolipoamide  (cytosol)

38. glycine-cleavage system (lipoamide) irreversible, mitochondrial, EC 2.1.2.10
   Tetrahydrofolate + S-aminomethyldihydrolipoamide <-> NH3 + 5-10-Methylenetetrahydrofolate + Dihydrolipoamide  (cytosol)

39. 5-Methyltetrahyfrofolate:(acceptor) oxidoreductase, EC 1.5.1.20, 1.7.99.5
   5-10-Methylenetetrahydrofolate + FADH2 <-> FAD + 5-Methyltetrahydrofolate  (cytosol)

40. 5,10-Methylenetetrahydrofolate:tRNA-UpsiC, EC 2.1.1.74
   5-10-Methylenetetrahydrofolate + FADH2 + tRNA UpsiC -> FAD + Tetrahydrofolate + tRNA TpsiC  (cytosol)

41. 5,6,7,8-Tetrahydrofolate:NAD+ oxidoreductase, EC 1.5.1.3
   NAD + Tetrahydrofolate -> NADH + 3 H+ + Folate  (cytosol)

42. 5,6,7,8-Tetrahydrofolate:NADP+ oxidoreductase, EC 1.5.1.3
   NADP + Tetrahydrofolate -> NADPH + 3 H+ + Folate  (cytosol)

43. TMDSf, EC 2.1.1.45
   5-10-Methylenetetrahydrofolate + dUMP + FMNH2 <-> FMN + Tetrahydrofolate + dTMP  (cytosol)

44. PDH2, EC 1.2.7.1
   CoA + Pyruvate + FMN + H+ -> CO2 + Acetyl-CoA + FMNH2  (cytosol)

45. Taurodeoxycholate amidohydrolase, EC 3.5.1.24
   H2O + Taurodeoxycholate <-> Taurine + Deoxycholate  (cytosol)

46. ATP:D-fructose 6-phosphotransferase, EC 2.7.1.1, 2.7.1.4
   ATP + D-Fructose -> ADP + D-fructose-6-phosphate  (cytosol)

47. Pyrophosphate:D-fructose-6-phosphate 1-phosphotransferase, EC 2.7.1.90
   PPi + D-fructose-6-phosphate -> Phosphate + H+ + D-fructose-1,6-bisphosphate  (cytosol)

48. CTP:D-fructose-6-phosphate 1-phosphotransferase, EC 2.7.1.11
   CTP + D-fructose-6-phosphate -> CDP + D-fructose-1,6-bisphosphate  (cytosol)

49. CTP:pyruvate O2-phosphotransferase, EC 2.7.1.40
   Phosphoenolpyruvate + CDP -> Pyruvate + CTP  (cytosol)

50. Cystathionine L-homocysteine-lyase (deaminating), EC 4.4.1.8
   H2O + Cystathionine <-> NH3 + Pyruvate + Homocysteine  (cytosol)

51. pyruvate:[dihydrolipoyllysine-residue, EC 1.2.4.1
   Pyruvate + H+ + Lipoamide -> CO2 + S-Acetyldihydrolipoamide  (cytosol)

52. Hypothetical enzyme
   H2O + Pyruvate + Glyceraldehyde3-phosphate -> Phosphate + CO2 + 1-Deoxy-D-xylulose  (cytosol)

53. thiazole synthesis from xylulose
   L-Tyrosine + L-Cysteine + 1-Deoxy-D-xylulose -> H2O + CO2 + NH3 + Pyruvate + 2 H+ + 4-Methyl-5--2-hydroxyethyl-thiazole + 4-Hydroxy-benzylalcohol  (cytosol)

54. rxn90004, EC 2.7.1.40
   Pyruvate + dCTP <-> Phosphoenolpyruvate + dCDP  (cytosol)

55. UTP:pyruvate O2-phosphotransferase, EC 2.7.1.40
   UDP + Phosphoenolpyruvate -> Pyruvate + UTP  (cytosol)

56. rxn90005, EC 2.7.1.40
   Pyruvate + TTP <-> Phosphoenolpyruvate + dTDP  (cytosol)

57. ITP:pyruvate O2-phosphotransferase, EC 2.7.1.40
   Phosphoenolpyruvate + IDP -> Pyruvate + ITP  (cytosol)

58. ITP:D-fructose-6-phosphate 1-phosphotransferase, EC 2.7.1.11
   ITP + D-fructose-6-phosphate -> IDP + D-fructose-1,6-bisphosphate  (cytosol)

59. adentylate kinase (ITP), EC 2.7.4.3
   AMP + ITP <-> ADP + IDP  (cytosol)

60. ITP:Sedoheptulose 7-phosphate 1-phosphotransferase, EC 2.7.1.11
   ITP + Sedoheptulose7-phosphate -> IDP + Sedoheptulose 1,7-bisphosphate  (cytosol)

61. UTP:D-fructose-6-phosphate 1-phosphotransferase, EC 2.7.1.11
   UTP + D-fructose-6-phosphate -> UDP + D-fructose-1,6-bisphosphate  (cytosol)

62. UTP:Sedoheptulose 7-phosphate 1-phosphotransferase, EC 2.7.1.11
   UTP + Sedoheptulose7-phosphate -> UDP + Sedoheptulose 1,7-bisphosphate  (cytosol)

63. UDP-N-acetylglucosamine diphosphorylase, EC 2.7.7.23
   UTP + N-Acetyl-D-glucosamine1-phosphate <-> PPi + UDP-N-acetyl-D-galactosamine  (cytosol)

64. UDP-N-acetyl-D-galactosamine pyrophosphohydrolase (periplasm), EC 3.6.1.45
   H2O + UDP-N-acetyl-D-galactosamine -> UMP + N-Acetyl-D-galactosamine 1-phosphate  (cytosol)

65. UDPMurAc(oyl-L-Ala-D-gamma-Glu-L-Lys-D-Ala-D-Ala):undecaprenyl-, EC 2.7.8.13
   Undecaprenylphosphate + UDP-N-acetylmuramoyl-L-alanyl-D-glutamyl-L-lysyl-D-alanyl-D-alanine <-> UMP + N-acetylmuramoyl-L-alanyl-D-glutamyl-L-lysyl-D-alanyl-D-alanine-diphosphoundecaprenol  (cytosol)

66. UDP-N-acetylglucosamine-N-acetylmuramyl-(pentapeptide)pyrophosphoryl-undecaprenol N-acetylglucosamine transferase, EC 2.4.1.227
   UDP-N-acetylglucosamine + N-acetylmuramoyl-L-alanyl-D-glutamyl-L-lysyl-D-alanyl-D-alanine-diphosphoundecaprenol <-> UDP + Undecaprenyl-diphospho-N-acetylmuramoyl-(N-acetylglucosamine)-L-alanyl-D-glutamyl-L-lysyl-D-alanyl-D-alanine  (cytosol)

67. Undecaprenyl-diphospho-N-acetylmuramoyl-(N-acetylglucosamine)-, EC 6.3.1.2
   ATP + NH3 + Undecaprenyl-diphospho-N-acetylmuramoyl-(N-acetylglucosamine)-L-alanyl-D-glutamyl-L-lysyl-D-alanyl-D-alanine -> ADP + Phosphate + H+ + Undecaprenyl-diphospho-N-acetylmuramoyl-(N-acetylglucosamine)-L-alanyl-D-glutaminyl-L-lysyl-D-alanyl-D-alanine  (cytosol)

68. L-Alanyl-tRNA:UDP-N-acetylmuramoyl-L-alanyl-D-glutamyl-L-lysyl-D-, EC 2.3.2.10
   Undecaprenyl-diphospho-N-acetylmuramoyl-(N-acetylglucosamine)-L-alanyl-D-glutaminyl-L-lysyl-D-alanyl-D-alanine + 5 Glycyl-tRNA(Gly) -> 5 H+ + Undecaprenyl-diphospho-N-acetylmuramoyl-(N-acetylglucosamine)-L- alanyl-D-glutaminyl-L-lysyl-(glycyl)5-D-alanyl-D-alanine + 5 tRNA(Gly)  (cytosol)

69. L-Alanyl-tRNA:UDP-N-acetylmuramoyl-L-alanyl-D-glutamyl-L-lysyl-D-, EC 2.3.2.10
   4 H+ + Undecaprenyl-diphospho-N-acetylmuramoyl-(N-acetylglucosamine)-L- alanyl-D-isoglutaminyl-L-lysyl-(glycyl)5-D-alanyl-D-alanine + 5 tRNA(Gly) -> Undecaprenyl-diphospho-N-acetylmuramoyl-(N-acetylglucosamine)-L-alanyl-D-isoglutaminyl-L-lysyl-D-alanyl-D-alanine + 5 Glycyl-tRNA(Gly)  (cytosol)

70. L-Alanyl-tRNA:UDP-N-acetylmuramoyl-L-alanyl-D-glutamyl-L-lysyl-D-, EC 2.3.2.10
   Undecaprenyl-diphospho-N-acetylmuramoyl-(N-acetylglucosamine)-L-alanyl-D-glutaminyl-meso-2,6-diaminopimeloyl-D-alanyl-D-alanine + 5 Glycyl-tRNA(Gly) -> 5 H+ + Undecaprenyl-diphospho-N-acetylmuramoyl-(N-acetylglucosamine)-L- alanyl-D-glutaminyl-meso-2,6-diaminopimeloyl-(glycyl)5-D-alanyl-D- alanine + 5 tRNA(Gly)  (cytosol)

71. 4-hydroxy-benzyl-alcohol dehydrogenase
   NAD + 4-Hydroxy-benzylalcohol <-> NADH + H+ + p-Hydroxybenzaldehyde  (cytosol)

72. CTP:Sedoheptulose 7-phosphate 1-phosphotransferase, EC 2.7.1.11
   CTP + Sedoheptulose7-phosphate -> CDP + Sedoheptulose 1,7-bisphosphate  (cytosol)

73. CTP:N-acylneuraminate cytidylyltransferase, EC 2.7.7.43
   CTP + N-Acylneuraminate -> PPi + CMP-N-acylneuraminate  (cytosol)

74. CDP-diacylglycerol synthetase (n-C12:0), EC 2.7.7.41
   CTP + 1,2-didodecanoyl-sn-glycerol 3-phosphate <-> PPi + CDP-1,2-didodecanoylglycerol  (cytosol)

75. Phosphatidylglycerol synthase (n-C12:0), EC 2.7.8.5
   Glycerol-3-phosphate + CDP-1,2-didodecanoylglycerol <-> CMP + Phosphatidylglycerophosphate didodecanoyl  (cytosol)

76. Phosphatidylserine syntase (n-C12:0), EC 2.7.8.8
   L-Serine + CDP-1,2-didodecanoylglycerol -> CMP + H+ + phosphatidylserine didodecanoyl  (cytosol)

77. Phosphatidylserine decarboxylase (n-C12:0), EC 4.1.1.65
   2 H+ + phosphatidylserine didodecanoyl <-> CO2 + phosphatidylethanolamine didodecanoyl  (cytosol)

78. CDP-diacylglycerol synthetase (n-C14:0), EC 2.7.7.41
   CTP + 1,2-ditetradecanoyl-sn-glycerol 3-phosphate <-> PPi + CDP-1,2-ditetradecanoylglycerol  (cytosol)

79. Phosphatidylglycerol synthase (n-C14:0), EC 2.7.8.5
   Glycerol-3-phosphate + CDP-1,2-ditetradecanoylglycerol <-> CMP + Phosphatidylglycerophosphate ditetradecanoyl  (cytosol)

80. Phosphatidylserine syntase (n-C14:0), EC 2.7.8.8
   L-Serine + CDP-1,2-ditetradecanoylglycerol -> CMP + H+ + phosphatidylserine ditetradecanoyl  (cytosol)

81. Phosphatidylserine decarboxylase (n-C14:0), EC 4.1.1.65
   2 H+ + phosphatidylserine ditetradecanoyl <-> CO2 + phosphatidylethanolamine ditetradecanoyl  (cytosol)

82. CDP-diacylglycerol synthetase (n-C14:1), EC 2.7.7.41
   CTP + 1,2-ditetradec-7-enoyl-sn-glycerol 3-phosphate <-> PPi + CDP-1,2-ditetradec-7-enoylglycerol  (cytosol)

83. Phosphatidylglycerol synthase (n-C14:1), EC 2.7.8.5
   Glycerol-3-phosphate + CDP-1,2-ditetradec-7-enoylglycerol <-> CMP + Phosphatidylglycerophosphate ditetradec-7-enoyl  (cytosol)

84. Phosphatidylserine syntase (n-C14:1), EC 2.7.8.8
   L-Serine + CDP-1,2-ditetradec-7-enoylglycerol -> CMP + H+ + phosphatidylserine ditetradec-7-enoyl  (cytosol)

85. Phosphatidylserine decarboxylase (n-C14:1), EC 4.1.1.65
   2 H+ + phosphatidylserine ditetradec-7-enoyl <-> CO2 + phosphatidylethanolamine ditetradec-7-enoyl  (cytosol)

86. CDP-diacylglycerol synthetase (n-C16:0), EC 2.7.7.41
   CTP + 1,2-dihexadecanoyl-sn-glycerol 3-phosphate <-> PPi + CDP-1,2-dihexadecanoylglycerol  (cytosol)

87. Phosphatidylglycerol synthase (n-C16:0), EC 2.7.8.5
   Glycerol-3-phosphate + CDP-1,2-dihexadecanoylglycerol -> CMP + Phosphatidylglycerophosphate dihexadecanoyl  (cytosol)

88. Phosphatidylserine syntase (n-C16:0), EC 2.7.8.8
   L-Serine + CDP-1,2-dihexadecanoylglycerol -> CMP + H+ + phosphatidylserine dihexadecanoyl  (cytosol)

89. Phosphatidylserine decarboxylase (n-C16:0), EC 4.1.1.65
   2 H+ + phosphatidylserine dihexadecanoyl <-> CO2 + phosphatidylethanolamine dihexadecanoyl  (cytosol)

90. CDP-diacylglycerol synthetase (n-C16:1), EC 2.7.7.41
   CTP + 1,2-dihexadec-9-enoyl-sn-glycerol 3-phosphate <-> PPi + CDP-1,2-dihexadec-9-enoylglycerol  (cytosol)

91. Phosphatidylglycerol synthase (n-C16:1), EC 2.7.8.5
   Glycerol-3-phosphate + CDP-1,2-dihexadec-9-enoylglycerol <-> CMP + Phosphatidylglycerophosphate dihexadec-9-enoyl  (cytosol)

92. Phosphatidylserine syntase (n-C16:1), EC 2.7.8.8
   L-Serine + CDP-1,2-dihexadec-9-enoylglycerol -> CMP + H+ + phosphatidylserine dihexadec-9-enoyl  (cytosol)

93. Phosphatidylserine decarboxylase (n-C16:1), EC 4.1.1.65
   2 H+ + phosphatidylserine dihexadec-9-enoyl <-> CO2 + phosphatidylethanolamine dihexadec-9enoyl  (cytosol)

94. CDP-diacylglycerol synthetase (n-C18:0), EC 2.7.7.41
   CTP + 1,2-dioctadecanoyl-sn-glycerol 3-phosphate <-> PPi + CDP-1,2-dioctadecanoylglycerol  (cytosol)

95. Phosphatidylglycerol synthase (n-C18:0), EC 2.7.8.5
   Glycerol-3-phosphate + CDP-1,2-dioctadecanoylglycerol <-> CMP + Phosphatidylglycerophosphate dioctadecanoyl  (cytosol)

96. Phosphatidylserine syntase (n-C18:0), EC 2.7.8.8
   L-Serine + CDP-1,2-dioctadecanoylglycerol -> CMP + H+ + phosphatidylserine dioctadecanoyl  (cytosol)

97. Phosphatidylserine decarboxylase (n-C18:0), EC 4.1.1.65
   2 H+ + phosphatidylserine dioctadecanoyl <-> CO2 + phosphatidylethanolamine dioctadecanoyl  (cytosol)

98. CDP-diacylglycerol synthetase (n-C18:1), EC 2.7.7.41
   CTP + 1,2-dioctadec-11-enoyl-sn-glycerol 3-phosphate <-> PPi + CDP-1,2-dioctadec-11-enoylglycerol  (cytosol)

99. Phosphatidylglycerol synthase (n-C18:1), EC 2.7.8.5
   Glycerol-3-phosphate + CDP-1,2-dioctadec-11-enoylglycerol <-> CMP + Phosphatidylglycerophosphate dioctadec-11-enoyl  (cytosol)

100. Phosphatidylserine syntase (n-C18:1), EC 2.7.8.8
   L-Serine + CDP-1,2-dioctadec-11-enoylglycerol -> CMP + H+ + phosphatidylserine dioctadec-11-enoyl  (cytosol)

101. Phosphatidylserine decarboxylase (n-C18:1), EC 4.1.1.65
   2 H+ + phosphatidylserine dioctadec-11-enoyl <-> CO2 + phosphatidylethanolamine dioctadec-11-enoyl  (cytosol)

102. ribonucleoside-triphosphate reductase (CTP) (flavodoxin)
   CTP + flavodoxin (reduced) <-> H2O + dCTP + flavodoxin (oxidized)  (cytosol)

103. flavodoxin reductase (NADPH), EC 1.18.1.2
   NADPH + H+ + flavodoxin (oxidized) <-> NADP + flavodoxin (reduced)  (cytosol)

104. ribonucleoside-triphosphate reductase (ATP) (flavodoxin)
   ATP + flavodoxin (reduced) <-> H2O + dATP + flavodoxin (oxidized)  (cytosol)

105. rxn90003, EC 2.7.2.3
   H+ + dATP + 3-Phosphoglycerate <-> dADP + 1,3-Bisphospho-D-glycerate  (cytosol)

106. rxn90002, EC 2.7.2.3
   H+ + 3-Phosphoglycerate + dGTP <-> 1,3-Bisphospho-D-glycerate + dGDP  (cytosol)

107. mevalonate kinase (ctp), EC 2.7.1.36
   CTP + Mevalonic acid -> CDP + 5-phosphomevalonate  (cytosol)

108. phosphopantothenate-cysteine ligase, EC 6.3.2.5
   CTP + L-Cysteine + 4-phosphopantothenate -> Phosphate + H+ + CDP + (R)-4'-Phosphopantothenoyl-L-cysteine  (cytosol)

109. isoheptadecanoyl-phosphatidate cytidylyltransferase, EC 2.7.7.41
   CTP + 1,2-diisoheptadecanoyl-sn-glycerol 3-phosphate <-> PPi + CDP-1,2-diisoheptadecanoylglycerol  (cytosol)

110. isoheptadecanoyl-CDPdiacylglycerol-serine O-phosphatidyltransferase, EC 2.7.8.8
   L-Serine + CDP-1,2-diisoheptadecanoylglycerol -> CMP + H+ + Diisoheptadecanoylphosphatidylserine  (cytosol)

111. isoheptadecanoyl-CDPdiacylglycerol:sn-glycerol-3-phosphate 3-phosphatidyltransferase, EC 2.7.8.5
   Glycerol-3-phosphate + CDP-1,2-diisoheptadecanoylglycerol -> CMP + Diisoheptadecanoylphosphatidylglycerophosphate  (cytosol)

112. anteisoheptadecanoyl-phosphatidate cytidylyltransferase, EC 2.7.7.41
   CTP + 1,2-dianteisoheptadecanoyl-sn-glycerol 3-phosphate <-> PPi + CDP-1,2-dianteisoheptadecanoylglycerol  (cytosol)

113. anteisoheptadecanoyl-CDPdiacylglycerol-serine O-phosphatidyltransferase, EC 2.7.8.8
   L-Serine + CDP-1,2-dianteisoheptadecanoylglycerol -> CMP + H+ + Dianteisoheptadecanoylphosphatidylserine  (cytosol)

114. anteisoheptadecanoyl-CDPdiacylglycerol:sn-glycerol-3-phosphate 3-phosphatidyltransferase, EC 2.7.8.5
   Glycerol-3-phosphate + CDP-1,2-dianteisoheptadecanoylglycerol -> CMP + Dianteisoheptadecanoylphosphatidylglycerophosphate  (cytosol)

115. isotetradecanoyl-phosphatidate cytidylyltransferase, EC 2.7.7.41
   CTP + 1,2-diisotetradecanoyl-sn-glycerol 3-phosphate <-> PPi + CDP-1,2-diisotetradecanoylglycerol  (cytosol)

116. isotetradecanoyl-CDPdiacylglycerol-serine O-phosphatidyltransferase, EC 2.7.8.8
   L-Serine + CDP-1,2-diisotetradecanoylglycerol -> CMP + H+ + Diisotetradecanoylphosphatidylserine  (cytosol)

117. isotetradecanoyl-CDPdiacylglycerol:sn-glycerol-3-phosphate 3-phosphatidyltransferase, EC 2.7.8.5
   Glycerol-3-phosphate + CDP-1,2-diisotetradecanoylglycerol -> CMP + Diisotetradecanoylphosphatidylglycerophosphate  (cytosol)

118. isopentadecanoyl-phosphatidate cytidylyltransferase, EC 2.7.7.41
   CTP + 1,2-diisopentadecanoyl-sn-glycerol 3-phosphate <-> PPi + CDP-1,2-diisopentadecanoylglycerol  (cytosol)

119. isopentadecanoyl-CDPdiacylglycerol-serine O-phosphatidyltransferase, EC 2.7.8.8
   L-Serine + CDP-1,2-diisopentadecanoylglycerol -> CMP + H+ + Diisopentadecanoylphosphatidylserine  (cytosol)

120. isopentadecanoyl-CDPdiacylglycerol:sn-glycerol-3-phosphate 3-phosphatidyltransferase, EC 2.7.8.5
   Glycerol-3-phosphate + CDP-1,2-diisopentadecanoylglycerol -> CMP + Diisopentadecanoylphosphatidylglycerophosphate  (cytosol)

121. anteisopentadecanoyl-phosphatidate cytidylyltransferase, EC 2.7.7.41
   CTP + 1,2-dianteisopentadecanoyl-sn-glycerol 3-phosphate <-> PPi + CDP-1,2-dianteisopentadecanoylglycerol  (cytosol)

122. anteisopentadecanoyl-CDPdiacylglycerol-serine O-phosphatidyltransferase, EC 2.7.8.8
   L-Serine + CDP-1,2-dianteisopentadecanoylglycerol -> CMP + H+ + Dianteisopentadecanoylphosphatidylserine  (cytosol)

123. anteisopentadecanoyl-CDPdiacylglycerol:sn-glycerol-3-phosphate 3-phosphatidyltransferase, EC 2.7.8.5
   Glycerol-3-phosphate + CDP-1,2-dianteisopentadecanoylglycerol -> CMP + Dianteisopentadecanoylphosphatidylglycerophosphate  (cytosol)

124. isohexadecanoyl-phosphatidate cytidylyltransferase, EC 2.7.7.41
   CTP + 1,2-diisohexadecanoyl-sn-glycerol 3-phosphate <-> PPi + CDP-1,2-diisohexadecanoylglycerol  (cytosol)

125. isohexadecanoyl-CDPdiacylglycerol-serine O-phosphatidyltransferase, EC 2.7.8.8
   L-Serine + CDP-1,2-diisohexadecanoylglycerol -> CMP + H+ + Diisohexadecanoylphosphatidylserine  (cytosol)

126. isohexadecanoyl-CDPdiacylglycerol:sn-glycerol-3-phosphate 3-phosphatidyltransferase, EC 2.7.8.5
   Glycerol-3-phosphate + CDP-1,2-diisohexadecanoylglycerol -> CMP + Diisohexadecanoylphosphatidylglycerophosphate  (cytosol)

127. D-Glucose-6-phosphate ketol-isomerase, EC 5.3.1.9
   D-glucose-6-phosphate <-> D-fructose-6-phosphate  (cytosol)

128. D-Mannose-6-phosphate ketol-isomerase, EC 5.3.1.8
   D-mannose-6-phosphate <-> D-fructose-6-phosphate  (cytosol)

129. trans-1,2-dihydrobenzene-1,2-diol:NADP+ oxidoreductase, EC 1.3.1.20
   NADP + trans-1,2-Dihydrobenzene-1,2-diol -> NADPH + H+ + Catechol  (cytosol)

130. Glycerophosphodiester glycerophosphohydrolase, EC 3.1.4.46
   H2O + Glycerophosphodiester -> Alcohol + Glycerol-3-phosphate  (cytosol)

131. G3POA_BS, EC 2.3.1.15
   Glycerol-3-phosphate + 0.1 Palmitoyl-CoA + 0.03 strcoa + 0.03 Myristoyl-CoA + 0.07 fa11coa + 0.17 fa12coa + 0.01 fa1coa + 0.2 fa3coa + 0.34 fa4coa + 0.05 fa6coa <-> CoA + 0.01 1ag3p_BS  (cytosol)

132. glycerol-3-phosphate O-acyltransferase, EC 2.3.1.15
   Glycerol-3-phosphate + 0.1 Palmitoyl-CoA + 0.03 strcoa + 0.03 Myristoyl-CoA + 0.07 Iso-C17:0 CoA + 0.17 Anteiso-C17:0 CoA + 0.01 Iso-C14:0 CoA + 0.2 Iso-C15:0 CoA + 0.34 Anteiso-C15:0 CoA + 0.05 Iso-C16:0 CoA <-> CoA + 0.01 1ag3p_BS  (cytosol)

133. glycerol-3-phosphate acyltransferase (C12:0), EC 2.3.1.15
   Glycerol-3-phosphate + Dodecanoyl-ACP -> ACP + 1-dodecanoyl-sn-glycerol 3-phosphate  (cytosol)

134. 1-tetradec-7-enoyl-sn-glycerol 3-phosphate O-acyltransferase (n-C14:1), EC 2.3.1.51
   Tetradecenoyl-ACP + 1-tetradec-7-enoyl-sn-glycerol 3-phosphate <-> ACP + 1,2-ditetradec-7-enoyl-sn-glycerol 3-phosphate  (cytosol)

135. 1-octadec-7-enoyl-sn-glycerol 3-phosphate O-acyltransferase (n-C18:1), EC 2.3.1.51
   Octadecenoyl-ACP + 1-octadec-11-enoyl-sn-glycerol 3-phosphate <-> ACP + 1,2-dioctadec-11-enoyl-sn-glycerol 3-phosphate  (cytosol)

136. glycerol-3-phosphate acyltransferase (C14:1), EC 2.3.1.15
   Glycerol-3-phosphate + Tetradecenoyl-ACP <-> ACP + 1-tetradec-7-enoyl-sn-glycerol 3-phosphate  (cytosol)

137. glycerol-3-phosphate acyltransferase (C18:1), EC 2.3.1.15
   Glycerol-3-phosphate + Octadecenoyl-ACP <-> ACP + 1-octadec-11-enoyl-sn-glycerol 3-phosphate  (cytosol)

138. Lysophospholipase L1 (2-acylglycerophosphotidate, n-C18:1) (periplasm), EC 3.1.1.5
   H2O + 1-octadec-11-enoyl-sn-glycerol 3-phosphate -> H+ + Glycerol-3-phosphate + octadecenoate  (cytosol)

139. glycerol-3-phosphate acyltransferase (C14:0), EC 2.3.1.15
   Glycerol-3-phosphate + Myristoyl-ACP -> ACP + 1-tetradecanoyl-sn-glycerol 3-phosphate  (cytosol)

140. 1-tetradecanoyl-sn-glycerol 3-phosphate O-acyltransferase (n-C14:0), EC 2.3.1.51
   Myristoyl-ACP + 1-tetradecanoyl-sn-glycerol 3-phosphate -> ACP + 1,2-ditetradecanoyl-sn-glycerol 3-phosphate  (cytosol)

141. Lysophospholipase L1 (2-acylglycerophosphotidate, n-C14:0) (periplasm), EC 3.1.1.5
   H2O + 1-tetradecanoyl-sn-glycerol 3-phosphate -> H+ + Glycerol-3-phosphate + Myristic acid  (cytosol)

142. glycerol-3-phosphate acyltransferase (C16:0), EC 2.3.1.15
   Glycerol-3-phosphate + Palmitoyl-ACP -> ACP + 1-hexadecanoyl-sn-glycerol 3-phosphate  (cytosol)